MapMan bin: Protein biosynthesis > ribosome biogenesis > small ribosomal subunit (SSU) > SSU proteome > component RPS6
Species: Schrenkiella parvula
Database: MapMan bin assignment (PLAZA 5.0)
Identifier: 17.1.3.1.7
Parent bin: Protein biosynthesis > ribosome biogenesis > small ribosomal subunit (SSU) > SSU proteome

Genes assigned to this bin (2):
- Sp7g29500
- Sp6g33090
